Bacterial chemotaxis - Diaphorobacter sp. HDW4A
KEGG pathway dih02030
Organism: Diaphorobacter sp. HDW4A (Prokaryotes > Bacteria > Betaproteobacteria > Diaphorobacter)
Derived from the reference map by orthology, which does not show that the pathway is active here.
Class: Cellular Processes > Cell motility

Interactions and regulation (reference wiring, genes placed by orthology)
Key: -> activation, -| inhibition, => induced expression, =| repressed expression, --- binding, -+- dissociation, ..> indirect effect, -/- lost interaction, ... state change.
G7047_27345 [cheA] -> G7047_27340 [cheY]; G7047_27365 [cheB] (phosphorylation)
G7047_27365 [cheB] -> G7047_20780 [mcp] (demethylation, inhibition)
G7047_20780 [mcp] -> the complex of G7047_27350 [cheW]/G7047_07475 [cheW] + G7047_27345 [cheA]
cheD -> G7047_20780 [mcp]
G7047_27355 [cheR] -> G7047_20780 [mcp] (methylation, inhibition)
D-Ribose -> G7047_20870 [rbsB]/G7047_28780 [rbsB]

Genes
G7047_20780: HAMP domain-containing protein [K03406]
G7047_20870: sugar ABC transporter substrate-binding protein [K10439]
G7047_28780: sugar ABC transporter substrate-binding protein [K10439]
G7047_27345: chemotaxis protein CheA [K03407; EC 2.7.13.3]
G7047_27350: chemotaxis protein CheW [K03408]
G7047_07475: chemotaxis protein CheW [K03408]
G7047_27340: response regulator [K03413]
G7047_27365: chemotaxis response regulator protein-glutamate methylesterase [K03412; EC 3.1.1.61, 3.5.1.44]
cheD (G7047_27360): chemoreceptor glutamine deamidase CheD [K03411; EC 3.5.1.44]
G7047_27355: chemotaxis protein CheR [K00575; EC 2.1.1.80]
